Organism: Cryobacterium arcticum. Proteins placed by automatic annotation (unreviewed entries).

Sub-pathway: 2,5-dioxopentanoate from D-glucarate
Step 2 of 2: 5-dehydro-4-deoxyglucarate dehydratase (EC 4.2.1.41). Genes: CTB96_04985 (A0A317ZY94)
  5-dehydro-4-deoxy-D-glucarate + H(+) = 2,5-dioxopentanoate + CO2 + H2O [RHEA:24608]

Pathway: D-glucarate degradation (carbohydrate acid metabolism) in Cryobacterium arcticum.
